2-deoxy-D-ribose 1-phosphate degradation in Eptatretus burgeri

Class: Carbohydrate degradation. Proteins placed by automatic annotation (unreviewed entries).

Sub-pathway: D-glyceraldehyde 3-phosphate and acetaldehyde from 2-deoxy-alpha-D-ribose 1-phosphate
Step 2 of 2: deoxyribose-phosphate aldolase (EC 4.1.2.4). Genes: ENSEBUG00000010084.1 (A0A8C4QIM0)
  2-deoxy-D-ribose 5-phosphate = D-glyceraldehyde 3-phosphate + acetaldehyde [RHEA:12821]
